Organism: Arabidopsis thaliana
Source: MapMan bin assignment (Mercator4 X4, Ensembl Plants 39)

Genes assigned to this bin (1):
- ABCD1 (peroxisomal ABC transporter 1)

MapMan bin: Lipid metabolism > lipid transport > PXA1 peroxisomal fatty acid transporter
Identifier: 5.8.3
Parent bin: Lipid metabolism > lipid transport
